L-kynurenine degradation in Panthera leo

Class: Amino-acid degradation. Proteins placed by automatic annotation (unreviewed entries).

Sub-pathway: L-alanine and anthranilate from L-kynurenine
Step 1 of 1: kynureninase (EC 3.7.1.3). Genes: KYNU (A0A8C8WNM4)
  L-kynurenine + H2O = anthranilate + L-alanine + H(+) [RHEA:16813]
  3-hydroxy-L-kynurenine + H2O = 3-hydroxyanthranilate + L-alanine + H(+) [RHEA:25143]

Sub-pathway: kynurenate from L-kynurenine
Step 1 of 2: kynurenine--oxoglutarate transaminase (EC 2.6.1.7); cysteine-S-conjugate beta-lyase (EC 4.4.1.13); kynurenine--glyoxylate transaminase (EC 2.6.1.63). Genes: KYAT3 (A0A8C8WXY1)
  L-kynurenine + 2-oxoglutarate = kynurenate + L-glutamate + H2O [RHEA:65560]
  an S-substituted L-cysteine + H2O = a thiol + pyruvate + NH4(+) [RHEA:18121]
  L-kynurenine + glyoxylate = kynurenate + glycine + H2O [RHEA:65896]
  3-hydroxy-L-kynurenine + glyoxylate = xanthurenate + glycine + H2O [RHEA:65900]
